701042.4 (emmamglass/ProbioticsAndWomensHealth): Nicotinate and nicotinamide metabolism
Organism: Mycobacterium marseillense
20 reactions and 25 genes.
The model file names no subsystems; reactions are grouped by the subsystem or pathway that their identifiers have in BiGG, VMH, KEGG or MetaCyc, so a group may be only a fragment of its pathway.
Gene identifiers with a prefix, such as mmal:CKJ54_23680, appear to be sequence matches in KEGG and can belong to other species.

1. Nad(P)(+) Transhydrogenase (B-Specific), EC 1.6.1.1, 1.6.1.2, 1.6.1.3
   NAD + NADPH <=> NADH + NADP  (cytosol)
   Genes: mmal:CKJ54_23680 or mmal:CKJ54_16065 or mid:MIP_07522 or mmal:CKJ54_23670

2. L-Aspartate Oxidase, EC 1.4.3.16
   O2 + L-Aspartate => Iminoaspartate + H2O2  (cytosol)
   Genes: mmal:CKJ54_13890

3. Quinolinate Synthase, EC 2.5.1.72
   Glycerone-phosphate + Iminoaspartate => 2 H2O + Phosphate + H+ + Quinolinate  (cytosol)
   Genes: mmal:CKJ54_13895

4. L-aspartate:NADP+ oxidoreductase (deaminating), EC 1.4.1.21
   NADP + L-Aspartate <=> NADPH + H+ + Iminoaspartate  (cytosol)
   Genes: ldn:H9L06_04415

5. L-aspartate:NAD+ oxidoreductase (deaminating), EC 1.4.1.21
   NAD + L-Aspartate <=> NADH + H+ + Iminoaspartate  (cytosol)
   Genes: ldn:H9L06_04415

6. N-Formylmaleamic Acid Amidohydrolase, EC 3.5.1.106
   N-Formyl maleamic acid + H2O <=> Maleamate + Formate + H+  (cytosol)
   Genes: xyl:ET495_14660

7. NAD diphosphatase, EC 3.6.1.22, 3.6.1.9
   H2O + NAD => AMP + 2 H+ + Nicotinamide ribonucleotide  (cytosol)
   Genes: mmal:CKJ54_18970 or mpa:MAP_3299c

8. Nicotinamide-D-ribonucleotide amidohydrolase, EC 3.5.1.42
   Nicotinamide ribonucleotide + H2O <=> NH3 + Nicotinate ribonucleotide  (cytosol)
   Genes: mmal:CKJ54_11895

9. Atp:Nicotinamide-Nucleotide Adenylyltransferase, Nucleus, EC 2.7.7.1, 2.7.7.18
   ATP + Nicotinate ribonucleotide => Deamido-NAD + PPi  (cytosol)
   Genes: aex:Astex_2301 or mul:MUL_3692 or gsn:YC6258_02135 or mmal:CKJ54_07760

10. Nad(+) Synthase (Glutamine-Hydrolysing), EC 6.3.5.1
   H2O + ATP + L-Glutamine + Deamido-NAD => NAD + PPi + AMP + L-Glutamate + 2 H+  (cytosol)
   Genes: mmal:CKJ54_07725

11. Deamino-NAD+ nucleotidohydrolase, EC 3.6.1.22, 3.6.1.9
   H2O + Deamido-NAD <=> AMP + 2 H+ + Nicotinate ribonucleotide  (cytosol)
   Genes: mmal:CKJ54_18970 or mpa:MAP_3299c

12. Nicotinate Phosphoribosyltransferase, EC 2.4.2.11
   PPi + Nicotinate ribonucleotide <=> PRPP + Niacin  (cytosol)
   Genes: aaxa:NCTC10138_01451 or mmal:CKJ54_06820

13. Nicotinamidase, EC 3.5.1.19, 3.5.1.4
   H2O + Nicotinamide <=> Niacin + NH3  (cytosol)
   Genes: sfu:Sfum_2603 or mmal:CKJ54_11225

14. Nicotinate D-ribonucleoside:orthophosphate ribosyltransferase, EC 2.4.2.1
   Nicotinate D-ribonucleoside + Phosphate <=> H+ + Niacin + Ribose 1-phosphate  (cytosol)
   Genes: mmal:CKJ54_19820

15. N-Ribosylnicotinamide:orthophosphate ribosyltransferase, EC 2.4.2.1
   Phosphate + N-Ribosylnicotinamide <=> H+ + Nicotinamide + Ribose 1-phosphate  (cytosol)
   Genes: mmal:CKJ54_19820

16. Nicotinate D-ribonucleotide phosphohydrolase, EC 3.1.3.5
   H2O + Nicotinate ribonucleotide => Phosphate + Nicotinate D-ribonucleoside  (cytosol)
   Genes: bana:BARAN1_0251

17. Atp:Nicotinamide-Nucleotide Adenylyltransferase, Nucleus, EC 2.7.7.1, 2.7.7.18
   ATP + Nicotinamide ribonucleotide <=> NAD + PPi  (cytosol)
   Genes: aex:Astex_2301 or mul:MUL_3692 or gsn:YC6258_02135 or mmal:CKJ54_07760

18. Nicotinamide ribonucleotide phosphohydrolase, EC 3.1.3.5
   H2O + Nicotinamide ribonucleotide <=> Phosphate + N-Ribosylnicotinamide  (cytosol)
   Genes: bana:BARAN1_0251

19. N-ribosylnicotinamide ribohydrolase, EC 3.2.2.-, 3.2.2.1
   N-Ribosylnicotinamide + H2O => Nicotinamide + beta-D-Ribofuranose + H+  (cytosol)
   Genes: mmal:CKJ54_20105

20. Rxnbwi-19.X, EC 2.7.1.23
   ATP + NAD <=> NADP + ADP + H+  (cytosol)
   Genes: mmal:CKJ54_13350 or afs:AFR_33235

Genes: mmal:CKJ54_11895, mmal:CKJ54_20105, mmal:CKJ54_23680, mmal:CKJ54_16065, mid:MIP_07522, mmal:CKJ54_23670, sfu:Sfum_2603, mmal:CKJ54_11225, aex:Astex_2301, mul:MUL_3692, gsn:YC6258_02135, mmal:CKJ54_07760, mmal:CKJ54_07725, aaxa:NCTC10138_01451, mmal:CKJ54_06820, mmal:CKJ54_19820, mmal:CKJ54_13890, xyl:ET495_14660, mmal:CKJ54_13895, mmal:CKJ54_18970, mpa:MAP_3299c, mmal:CKJ54_13350, afs:AFR_33235, ldn:H9L06_04415, bana:BARAN1_0251